A KEGG organism pathway
Organism: Pseudomonas cichorii (Prokaryotes > Bacteria > other Gammaproteobacteria > Pseudomonas)
Genes are placed on KEGG's reference pathway by orthology. The organism may not use every step.
Only part of this genome's gene assignments is listed here.

Reaction sequence 1 (genes listed for only part of it):
(1) Glycerone phosphate <=> D-Glyceraldehyde 3-phosphate. Reaction R01015.
(2) D-Glyceraldehyde 3-phosphate <=> 3-Phospho-D-glyceroyl phosphate. Reaction R01061 or R01063.
(3) 3-Phospho-D-glyceroyl phosphate <=> 3-Phospho-D-glycerate. ATP + 3-Phospho-D-glycerate <=> ADP + 3-Phospho-D-glyceroyl phosphate (R01512, EC 2.7.2.3). Catalysed by phosphoglycerate kinase: PCH70_04850.
(4) 3-Phospho-D-glycerate <=> 2-Phospho-D-glycerate. 2-Phospho-D-glycerate <=> 3-Phospho-D-glycerate (R01518, EC 5.4.2.12). Catalysed by 2,3-bisphosphoglycerate-independent phosphoglycerate mutase: PCH70_49750.
(5) 2-Phospho-D-glycerate <=> Phosphoenolpyruvate. 2-Phospho-D-glycerate <=> Phosphoenolpyruvate + H2O (R00658, EC 4.2.1.11). Catalysed by enolase 1/2/3: PCH70_12680.
(6) Phosphoenolpyruvate => Pyruvate. ATP + Pyruvate <=> ADP + Phosphoenolpyruvate (R00200, EC 2.7.1.40). Catalysed by pyruvate kinase: PCH70_41420.

Reaction sequence 2:
(1) Pyruvate + Thiamin diphosphate => 2-(alpha-Hydroxyethyl)thiamine diphosphate. Pyruvate + Thiamin diphosphate <=> 2-(alpha-Hydroxyethyl)thiamine diphosphate + CO2 (R00014, EC 1.2.4.1). Catalysed by pyruvate dehydrogenase E1 component: PCH70_05070.
(2) 2-(alpha-Hydroxyethyl)thiamine diphosphate + Enzyme N6-(lipoyl)lysine <=> [Dihydrolipoyllysine-residue acetyltransferase] S-acetyldihydrolipoyllysine + Thiamin diphosphate (R03270, EC 1.2.4.1). Catalysed by pyruvate dehydrogenase E1 component: PCH70_05070.
(3) [Dihydrolipoyllysine-residue acetyltransferase] S-acetyldihydrolipoyllysine <=> Acetyl-CoA + Enzyme N6-(dihydrolipoyl)lysine. Acetyl-CoA + Enzyme N6-(dihydrolipoyl)lysine <=> CoA + [Dihydrolipoyllysine-residue acetyltransferase] S-acetyldihydrolipoyllysine (R02569, EC 2.3.1.12). Catalysed by pyruvate dehydrogenase E2 component (dihydrolipoyllysine-residue acetyltransferase): PCH70_05050.
  Alternative to steps 1-3: Pyruvate => Acetyl-CoA. Pyruvate + CoA + NAD+ <=> Acetyl-CoA + CO2 + NADH + H+ (R00209, EC 1.2.1.104). Catalysed by pyruvate dehydrogenase E1 component: PCH70_05070; dihydrolipoyl dehydrogenase: PCH70_30700; pyruvate dehydrogenase E2 component (dihydrolipoyllysine-residue acetyltransferase): PCH70_05050.
(4) Enzyme N6-(dihydrolipoyl)lysine <=> Enzyme N6-(lipoyl)lysine. Enzyme N6-(dihydrolipoyl)lysine + NAD+ <=> Enzyme N6-(lipoyl)lysine + NADH + H+ (R07618, EC 1.8.1.4). Catalysed by dihydrolipoyl dehydrogenase: PCH70_30700.

Further reactions:
  Oxaloacetate => Phosphoenolpyruvate. ATP + Oxaloacetate <=> ADP + Phosphoenolpyruvate + CO2 (R00341, EC 4.1.1.49). Catalysed by phosphoenolpyruvate carboxykinase (ATP): PCH70_49650.
  alpha-D-Glucose <=> beta-D-Glucose (R01602, EC 5.1.3.3). Catalysed by aldose 1-epimerase: PCH70_24360.
  alpha-D-Glucose 6-phosphate <=> beta-D-Glucose 6-phosphate (R02739, EC 5.1.3.15). Catalysed by glucose-6-phosphate 1-epimerase: PCH70_50970.
  Pyruvate <=> Phosphoenolpyruvate. ATP + Pyruvate + H2O <=> AMP + Phosphoenolpyruvate + Orthophosphate (R00199, EC 2.7.9.2). Catalysed by pyruvate, water dikinase: PCH70_29890.
  Acetate => Acetyl-CoA. ATP + Acetate + CoA <=> AMP + Diphosphate + Acetyl-CoA (R00235, EC 6.2.1.1). Catalysed by acetyl-CoA synthetase: PCH70_07980, PCH70_13460.
  Acetaldehyde <=> Acetate. Acetaldehyde + NAD+ + H2O <=> Acetate + NADH + H+ (R00710, EC 1.2.1.3). Catalysed by aldehyde dehydrogenase (NAD+): PCH70_14200, PCH70_49560.
  Acetaldehyde <=> Acetate. Acetaldehyde + NADP+ + H2O <=> Acetate + NADPH + H+ (R00711, EC 1.2.1.-). Catalysed by aldehyde dehydrogenase: PCH70_44920.
  Ethanol <=> Acetaldehyde. Ethanol + NADP+ <=> Acetaldehyde + NADPH + H+ (R00746, EC 1.1.1.2). Catalysed by alcohol dehydrogenase (NADP+): PCH70_22110, PCH70_27490, PCH70_30900.
  Ethanol <=> Acetaldehyde. Ethanol + NAD+ <=> Acetaldehyde + NADH + H+ (R00754, EC 1.1.1.1). Catalysed by alcohol dehydrogenase: PCH70_44300; S-(hydroxymethyl)glutathione dehydrogenase / alcohol dehydrogenase: PCH70_12720; alcohol dehydrogenase: PCH70_40980.
  D-Glucose 1-phosphate <=> alpha-D-Glucose 6-phosphate (R00959, EC 5.4.2.2). Catalysed by phosphoglucomutase: PCH70_28020; phosphomannomutase / phosphoglucomutase: PCH70_01500.
  Ethanol => Acetaldehyde. Ethanol + Ubiquinone <=> Acetaldehyde + Ubiquinol (R09479, EC 1.1.5.5). Catalysed by alcohol dehydrogenase (quinone), cytochrome c subunit: PCH70_27520.

Name of this pathway: Glycolysis / Gluconeogenesis - Pseudomonas cichorii
KEGG pathway pci00010
Class: Metabolism > Carbohydrate metabolism

Modules complete in this genome:
  Glycolysis, core module involving three-carbon compounds (M00002)
  Gluconeogenesis, oxaloacetate => fructose-6P (M00003)
  Pyruvate oxidation, pyruvate => acetyl-CoA (M00307)
